Organism: Mus musculus (translated from human by orthology)

Regulation collected from pathway and interaction resources:
- Gli3 (Transcription activator GLI3) inhibits (majority of sources) or activates [this gene product] [ACSN, Wang; PMID 11001584, 12435627, 15087129, 16054035, 16169709, 16396903, 16406505, 16413481, 16880536, 17000779, 19032343, 19114989, 19809516, 20107231, 20562908, 21234400, 9216996]
- Ski inhibits [this gene product] [ACSN, HPRD, Lit-BM-17, NetPath; PMID 11001584, 12435627, 15087129, 16054035, 16169709, 16396903, 16406505, 16413481, 16880536, 17000779, 19032343, 19114989, 19809516, 20107231, 20562908, 21234400, 9216996]
- Gsk3b (Glycogen synthase kinase-3 beta) inhibits [this gene product] [ACSN, Reactome, SIGNOR, Wang, iPTMnet; PMID 10671551, 11274345, 12040186, 12615961, 16039586, 16371461, 16611981, 17052453, 17444818, 18455992, 19575820, 19797085, 20080742, 20537194]
- Btrc (F-box/WD repeat-containing protein 1A) inhibits [this gene product] [ACSN, HINT, NCI-PID, SIGNOR, SPIKE, Wang; PMID 12820959, 15071497, 15340381, 15688063, 16371461, 16611981, 16651270, 17053147, 18813803, 19797085, 25670079, 29429990]
- Cul1 (Cullin-1) inhibits [this gene product] [ACSN, Wang; PMID 12820959, 15071497, 15340381, 15688063, 16371461, 16611981, 16651270, 17053147, 18813803, 19797085]
- Fbxw11 (F-box/WD repeat-containing protein 11) inhibits [this gene product] [ACSN, HPRD, InnateDB, Wang; PMID 12820959, 15071497, 15340381, 15688063, 16371461, 16611981, 16651270, 17053147, 18813803, 19797085]
- Skp1 (S-phase kinase-associated protein 1) inhibits [this gene product] [ACSN, Wang; PMID 12820959, 15071497, 15340381, 15688063, 16371461, 16611981, 16651270, 17053147, 18813803, 19797085]
- Smo (Protein smoothened) activates [this gene product] [ACSN, Cui2007, Wang; PMID 17641202, 17688959, 18820483, 18997815, 19549984, 19592253, 20016067, 20643644, 20956384, 21209912]
- Csnk1a1 inhibits [this gene product] [ACSN, NCI-PID, Reactome, SIGNOR, Wang; PMID 16371461, 16611981, 18455992, 19797085, 21233202, 21536646, 7641885, 17419683]
- Dyrk2 (Dual specificity tyrosine-phosphorylation-regulated kinase 2) inhibits [this gene product] [ACSN, REACH, SIGNOR, SPIKE, iPTMnet; PMID 12063245, 18455992, 19685005, 21709260, 21965663, 9932450, 25660620, 18794343]
- Csnk1d (Casein kinase I isoform delta) inhibits [this gene product] [ACSN, NCI-PID, Wang; PMID 16371461, 16611981, 18455992, 19797085, 21233202, 21536646, 7641885]
- Csnk1e inhibits [this gene product] [ACSN, NCI-PID, Wang; PMID 16371461, 16611981, 18455992, 19797085, 21233202, 21536646, 7641885]
- Csnk1g1 (Casein kinase I isoform gamma-1) inhibits [this gene product] [ACSN, NCI-PID, Wang; PMID 16371461, 16611981, 18455992, 19797085, 21233202, 21536646, 7641885]
- Csnk1g2 (Casein kinase I isoform gamma-2) inhibits [this gene product] [ACSN, NCI-PID, Wang; PMID 16371461, 16611981, 18455992, 19797085, 21233202, 21536646, 7641885]
- Csnk1g3 inhibits [this gene product] [ACSN, NCI-PID, Wang; PMID 16371461, 16611981, 18455992, 19797085, 21233202, 21536646, 7641885]
- Prkaca (cAMP-dependent protein kinase catalytic subunit alpha) inhibits [this gene product] [ACSN, NCI-PID, Reactome, SIGNOR, Wang; PMID 19996099, 20027184, 16611981, 16885213, 17419683, 19056373]
- Uba1 (Ubiquitin-like modifier-activating enzyme 1) acts on [this gene product] [ACSN, SPIKE; PMID 12820959, 15340381, 19352404, 20463034, 16713569]
- Sufu (Suppressor of fused homolog) activates (majority of sources) or inhibits [this gene product] [HINT, HPRD, NetPath, SIGNOR, SPIKE, Wang; PMID 10564661, 33961781, 16316410, 20463034]
- Hdac1 (Histone deacetylase 1) activates [this gene product] [ACSN, SPIKE; PMID 20081843, 21234400]
- Prkacb (cAMP-dependent protein kinase catalytic subunit beta) inhibits [this gene product] [ACSN, Reactome, Wang; PMID 19996099, 20027184]
- Spop (Speckle-type POZ protein) inhibits [this gene product] [BioGRID, SIGNOR; PMID 25204354, 20463034]
- Kif7 activates [this gene product] [NetPath, SIGNOR; PMID 19549984]
- Mapk8 acts on [this gene product] [PhosphoSite; PMID 34267186]
- Pias1 (E3 SUMO-protein ligase PIAS1) activates [this gene product] [ACSN, SPIKE; PMID 20711444]
- Ulk3 (Serine/threonine-protein kinase ULK3) activates [this gene product] [SIGNOR; PMID 19878745]
- Signalling regulators without a cited paper, each activates [this gene product]: Akt1, Arrb2, Cdon, Gli1, Ift172, Ift88, Map2k1, Prkcd, Shh [Wang]
- Signalling regulators without a cited paper, each inhibits [this gene product]: Fbxl5, Fbxo15, Fbxo31, Fbxo6, Prkx, Rab23 [Wang]
- Signalling regulators without a cited paper, each acts on [this gene product]: Mapk1 [iPTMnet]
- Ar (Androgen receptor) regulates transcription of [this gene product] [HTRIdb; PMID 20610535]
- Ctnnb1 (Catenin beta-1) induces transcription of [this gene product] [TFactS, TRRUST; PMID 19797115]
- Ctnnbip1 (Beta-catenin-interacting protein 1) regulates transcription of [this gene product] [TRRUST; PMID 19797115]
- Foxa2 (Hepatocyte nuclear factor 3-beta) induces transcription of [this gene product] [Pavlidis2021; PMID 21093585]
- Rxrg (Retinoic acid receptor RXR-gamma) induces transcription of [this gene product] [SIGNOR; PMID 31390799]
- Smad3 (SMAD family member 3) induces transcription of [this gene product] [ExTRI, NTNU.Curated, TFactS, TRRUST, DoRothEA confidence A; PMID 19797115]
- Sox2 induces transcription of [this gene product] [IntAct, PAZAR, Pavlidis2021, DoRothEA confidence A; PMID 21532573]
- Tcf7l2 induces transcription of [this gene product] [HOCOMOCO, JASPAR, TFactS, DoRothEA confidence A; PMID 19797115]
- Tp53 (Cellular tumor antigen p53) induces transcription of [this gene product] [TRRUST, DoRothEA confidence D; PMID 18813803]
- Phosphorylation at Ser230 by Akt1 [PhosphoSite]
- Phosphorylation at Ser385 by Dyrk2 [PhosphoSite]
- Phosphorylation at Ser801 by Gsk3b [SIGNOR; PMID 16611981]
- Phosphorylation at Ser813 by Gsk3b [SIGNOR; PMID 16611981]
- Phosphorylation at Ser844 by Gsk3b [SIGNOR; PMID 16611981]
- Phosphorylation at Thr885 by Mapk1 [PhosphoSite]
- Phosphorylation at Ser1011 by Dyrk2 [PhosphoSite]
- Binding partners, no direction known: Zic1 [HPRD, SPIKE; PMID 11238441]; Zic2 [HPRD, SPIKE, Wang; PMID 11238441]

Target: Gli2
Identifier: Q0VGT2
Protein name: Transcription activator GLI2